adenine and adenosine salvage I

Organism: Yersinia pestis CO92
Source: YPES214092Cyc 21.5 (computationally predicted pathway/genome database)

Identifier: P121-PWY
Synonyms: purine salvage; salvage pathway of adenosine nucleosides; adenosine nucleosides salvage I
Pathway class: Adenine and Adenosine Salvage
Linked pathways: AMP -> superpathway of adenosine nucleotides de novo biosynthesis II
Evidence: computational

Reaction steps:
1. adenosine + phosphate <=> adenine + α-D-ribose-1-phosphate (EC 2.4.2.1; ADENPHOSPHOR-RXN)
   enzyme: purine nucleoside phosphorylase, encoded by deoD (YPO0440), xapA (YPO1171)
2. adenine + 5-phospho-α-D-ribose 1-diphosphate => AMP + diphosphate (EC 2.4.2.7; ADENPRIBOSYLTRAN-RXN)
   enzyme: adenine phosphoribosyltransferase, encoded by apt (YPO3123), YPO4019

Genes (4): deoD, xapA, apt, YPO_RS21210
